MapMan bin: Phytohormone action > auxin > transport > polar auxin transport > auxin transporter (PIN)
Species: Glycine max
Database: MapMan bin assignment (PLAZA 5.0)
Identifier: 11.2.4.1.1
Parent bin: Phytohormone action > auxin > transport > polar auxin transport

Genes assigned to this bin (24):
- Glyma.09G061750
- LOC100779697 (auxin efflux carrier component)
- LOC100781239 (auxin efflux carrier component)
- LOC100784879 (auxin efflux carrier component)
- LOC100788935 (auxin efflux carrier component)
- LOC100789817 (auxin efflux carrier component)
- LOC100795531 (auxin efflux carrier component)
- LOC100801456 (auxin efflux carrier component)
- LOC100802041 (auxin efflux transporter family protein)
- LOC100820506 (auxin efflux carrier component 1-like)
- LOC106794621 (probable auxin efflux carrier component 1c)
- PIN1A (auxin efflux carrier component 1a)
- PIN1B (auxin efflux carrier component 1b)
- PIN1C (auxin efflux carrier component 1c)
- PIN2A (auxin efflux carrier component 2a)
- PIN2B (auxin efflux carrier component 2b)
- PIN3A (auxin efflux carrier component 3a)
- PIN3B (auxin efflux carrier component 3b)
- PIN3C (auxin efflux carrier component 3c)
- PIN3D (auxin efflux carrier component 3d)
- PIN5A (auxin efflux carrier component 5a)
- PIN6A (auxin efflux carrier component 6a)
- PIN6B (auxin efflux carrier component 6b)
- PIN9C (auxin efflux carrier component)
